A KEGG organism pathway
Organism: Lentibacter algarum (Prokaryotes > Bacteria > Alphaproteobacteria > Lentibacter)
The steps and any description are KEGG's general ones. This genome's genes are matched to them by orthology.

Genes
* LentiSH36_00050: putative short chain dehydrogenase [K00076; EC 1.1.1.159]

Name of this pathway: Secondary bile acid biosynthesis - Lentibacter algarum
KEGG pathway lalg00121
Class: Metabolism > Lipid metabolism

The secondary bile acids are derived from the primary bile acids by the enzymatic action of intestinal bacteria through the process of deconjugation and dehydroxylation. The secondary bile acids in humans include deoxycholic acid and lithocholic acid, formed from the 7alpha-dehydroxylation of cholic acid and chenodeoxycholic acid, respectively.
